A KEGG organism pathway
Organism: Candidatus Nitrosopumilus sediminis (Prokaryotes > Archaea > Nitrososphaerota > Nitrosopumilus)
Derived from the reference map by orthology, which does not show that the pathway is active here.

[Reactions]
* beta-Alanine => D-4'-Phosphopantothenate. ATP + (R)-4-Phosphopantoate + beta-Alanine <=> AMP + Diphosphate + D-4'-Phosphopantothenate (R09379, EC 6.3.2.36). Catalysed by 4-phosphopantoate---beta-alanine ligase: NSED_09155.
* 5,6-Dihydrouracil <=> 3-Ureidopropionate. 5,6-Dihydrouracil + H2O <=> 3-Ureidopropionate (R02269, EC 3.5.2.2). Catalysed by dihydropyrimidinase: NSED_00870.

This pathway is beta-Alanine metabolism - Candidatus Nitrosopumilus sediminis.
KEGG pathway nir00410
Class: Metabolism > Metabolism of other amino acids
